Organism: Thioalkalivibrio versutus. Proteins placed by automatic annotation (unreviewed entries).

Sub-pathway: L-histidine from 5-phospho-alpha-D-ribose 1-diphosphate
Step 1 of 9: ATP phosphoribosyltransferase (EC 2.4.2.17). Genes: hisG (TVD_01960, A0A0G3G3Z2)
  1-(5-phospho-beta-D-ribosyl)-ATP + diphosphate = 5-phospho-alpha-D-ribose 1-diphosphate + ATP [RHEA:18473]
Step 2 of 9: phosphoribosyl-ATP diphosphatase (EC 3.6.1.31). Genes: hisE (TVD_13705, A0A0G3G536)
  1-(5-phospho-beta-D-ribosyl)-ATP + H2O = 1-(5-phospho-beta-D-ribosyl)-5'-AMP + diphosphate + H(+) [RHEA:22828]
Step 3 of 9: phosphoribosyl-AMP cyclohydrolase (EC 3.5.4.19); phosphoribosyl-ATP diphosphatase (EC 3.6.1.31). Genes: hisI (TVD_09775, A0A0G3G352)
  1-(5-phospho-beta-D-ribosyl)-5'-AMP + H2O = 1-(5-phospho-beta-D-ribosyl)-5-[(5-phospho-beta-D-ribosylamino)methylideneamino]imidazole-4-carboxamide [RHEA:20049]
  1-(5-phospho-beta-D-ribosyl)-ATP + H2O = 1-(5-phospho-beta-D-ribosyl)-5'-AMP + diphosphate + H(+) [RHEA:22828]
Step 4 of 9: 1-(5-phosphoribosyl)-5-[(5-phosphoribosylamino)methylideneamino]imidazole-4-carboxamide isomerase (EC 5.3.1.16). Genes: hisA (TVD_13695, A0A0G3GBY0)
  1-(5-phospho-beta-D-ribosyl)-5-[(5-phospho-beta-D-ribosylamino)methylideneamino]imidazole-4-carboxamide = 5-[(5-phospho-1-deoxy-D-ribulos-1-ylimino)methylamino]-1-(5-phospho-beta-D-ribosyl)imidazole-4-carboxamide [RHEA:15469]
Step 5 of 9: imidazole glycerol-phosphate synthase (EC 4.3.2.10). Genes: hisF (TVD_13700, A0A0G3G9Y5)
  5-[(5-phospho-1-deoxy-D-ribulos-1-ylimino)methylamino]-1-(5-phospho-beta-D-ribosyl)imidazole-4-carboxamide + L-glutamine = D-erythro-1-(imidazol-4-yl)glycerol 3-phosphate + 5-amino-1-(5-phospho-beta-D-ribosyl)imidazole-4-carboxamide + L-glutamate + H(+) [RHEA:24793]
Step 5 of 9: imidazole glycerol-phosphate synthase (EC 4.3.2.10); glutaminase (EC 3.5.1.2). Genes: hisH (TVD_13690, A0A0G3G525)
  5-[(5-phospho-1-deoxy-D-ribulos-1-ylimino)methylamino]-1-(5-phospho-beta-D-ribosyl)imidazole-4-carboxamide + L-glutamine = D-erythro-1-(imidazol-4-yl)glycerol 3-phosphate + 5-amino-1-(5-phospho-beta-D-ribosyl)imidazole-4-carboxamide + L-glutamate + H(+) [RHEA:24793]
  L-glutamine + H2O = L-glutamate + NH4(+) [RHEA:15889]
Step 6 of 9: imidazoleglycerol-phosphate dehydratase (EC 4.2.1.19). Genes: hisB (TVD_13685, A0A0G3G7I8)
  D-erythro-1-(imidazol-4-yl)glycerol 3-phosphate = 3-(imidazol-4-yl)-2-oxopropyl phosphate + H2O [RHEA:11040]
Step 7 of 9: histidinol-phosphate transaminase (EC 2.6.1.9). Genes: hisC (TVD_01975, A0A0G3G559), hisC (TVD_06500, A0A0G3G696)
  L-histidinol phosphate + 2-oxoglutarate = 3-(imidazol-4-yl)-2-oxopropyl phosphate + L-glutamate [RHEA:23744]
Step 9 of 9: histidinol dehydrogenase (EC 1.1.1.23). Genes: hisD (TVD_01970, A0A0G3G1G1)
  L-histidinol + 2 NAD(+) + H2O = L-histidine + 2 NADH + 3 H(+) [RHEA:20641]

Not placed at a step:
Other members. Genes: hisZ (TVD_10890, A0A0G3G3N6)

Pathway: L-histidine biosynthesis (amino-acid biosynthesis) in Thioalkalivibrio versutus.
